Organism: Secale cereale
Source: MapMan bin assignment (PLAZA 5.0)

Genes assigned to this bin (2):
- GWHGASIY020422
- GWHGASIY020428

MapMan bin: Cellular respiration > oxidative phosphorylation > cytochrome c oxidase complex > accessory assembly components > component COX15
Identifier: 2.4.5.2.3
Parent bin: Cellular respiration > oxidative phosphorylation > cytochrome c oxidase complex > accessory assembly components
